Organism: Oleiagrimonas citrea. Proteins placed by automatic annotation (unreviewed entries).

Other members. Genes: lspA (HF690_02260, A0A846ZGF5)

Pathway: lipoprotein biosynthesis (signal peptide cleavage) (protein modification) in Oleiagrimonas citrea.
